Cobalamine/B12 biosynthesis in Thermotomaculum hydrothermale AC55

Genome GCF_016592575.1 (Acidobacteriota); 2 of 24 orthologous groups present.

- BtuR, ATP:corrinoid adenosyltransferase (COG2109; EC 2.5.1.17): TTHT_RS09485 (WP_201327737.1, 171 aa)
  (1) 2 cob(II)alamin + reduced [electron-transfer flavoprotein] + 2 ATP = 2 adenosylcob(III)alamin + 2 triphosphate + oxidized [electron-transfer flavoprotein] + 3 H(+). (2) 2 cob(II)yrinate a,c diamide + reduced [electron-transfer flavoprotein] + 2 ATP = 2 adenosylcob(III)yrinate a,c-diamide + 2 triphosphate + oxidized [electron-transfer flavoprotein] + 3 H(+)
- PduO, Cob(II)alamin adenosyltransferase (COG2096; EC 2.5.1.17): TTHT_RS04775 (WP_201328896.1, 177 aa)
  (1) 2 cob(II)alamin + reduced [electron-transfer flavoprotein] + 2 ATP = 2 adenosylcob(III)alamin + 2 triphosphate + oxidized [electron-transfer flavoprotein] + 3 H(+). (2) 2 cob(II)yrinate a,c diamide + reduced [electron-transfer flavoprotein] + 2 ATP = 2 adenosylcob(III)yrinate a,c-diamide + 2 triphosphate + oxidized [electron-transfer flavoprotein] + 3 H(+)
Not found in this genome: CysG (COG0007), CobF (COG2243), CobJ (COG1010), CobM (COG2875), CobK (COG2099), CobL (COG2241), CobL (COG2242), CobH (COG2082), CobB (COG1797), CobN (COG1429), CobT2 (COG4547), CobQ (COG1492), CbiB (COG1270), CobY (COG2266), CobU (COG2087), CobS (COG0368), CbiK (COG4822), SirB (COG2138), CbiG (COG2073), CbiD (COG1903), CobT (COG2038), CbiZ (COG1865)
